A KEGG organism pathway
Organism: Capnocytophaga canis (Prokaryotes > Bacteria > Bacteroidota > Capnocytophaga)
The steps and any description are KEGG's general ones. This genome's genes are matched to them by orthology.
Only part of this genome's gene assignments is listed here.

## Reactions
- Propanoyl-CoA <=> Propionyladenylate. Propionyladenylate + CoA <=> AMP + Propanoyl-CoA (R00926, EC 6.2.1.1). Catalysed by acetyl-CoA synthetase: acs (ACF3OB_03375).
- Propionyladenylate <=> Propanoate. ATP + Propanoate <=> Diphosphate + Propionyladenylate (R01354, EC 6.2.1.1). Catalysed by acetyl-CoA synthetase: acs.
- Enzyme N6-(dihydrolipoyl)lysine => Enzyme N6-(lipoyl)lysine. Enzyme N6-(dihydrolipoyl)lysine + NAD+ <=> Enzyme N6-(lipoyl)lysine + NADH + H+ (R07618, EC 1.8.1.4). Catalysed by dihydrolipoyl dehydrogenase: lpdA (ACF3OB_09795), lpdA (ACF3OB_10555).
- Acetyl-CoA => Malonyl-CoA. ATP + Acetyl-CoA + HCO3- <=> ADP + Orthophosphate + Malonyl-CoA (R00742, EC 6.4.1.2). Catalysed by acetyl-CoA carboxylase, biotin carboxylase subunit: accC (ACF3OB_09835).
- Succinate <=> Succinyl-CoA. ATP + Succinate + CoA <=> ADP + Orthophosphate + Succinyl-CoA (R00405, EC 6.2.1.5). Catalysed by succinyl-CoA synthetase alpha subunit: sucD (ACF3OB_11375); succinyl-CoA synthetase beta subunit: sucC (ACF3OB_09895).

The pathway described above: Propanoate metabolism - Capnocytophaga canis
KEGG pathway cacs00640
Class: Metabolism > Carbohydrate metabolism
